# Porphyrin metabolism - Colletes gigas
KEGG pathway cgig00860
Organism: Colletes gigas (Eukaryotes > Animals > Insects > Hymenoptera)
The steps and any description are KEGG's general ones. This genome's genes are matched to them by orthology.
Class: Metabolism > Metabolism of cofactors and vitamins

Heme biosynthesis, animals and fungi, glycine => heme (module M00868, complete in this genome):
1) Glycine => 5-Aminolevulinate. Succinyl-CoA + Glycine <=> 5-Aminolevulinate + CoA + CO2 (R00830, EC 2.3.1.37). Catalysed by 5-aminolevulinate synthase: Alas (122400022).
2) 5-Aminolevulinate => Porphobilinogen. 2 5-Aminolevulinate <=> Porphobilinogen + 2 H2O (R00036, EC 4.2.1.24). Catalysed by porphobilinogen synthase: Pbgs (122398202).
3) Porphobilinogen => Hydroxymethylbilane. 4 Porphobilinogen + H2O <=> Hydroxymethylbilane + 4 Ammonia (R00084, EC 2.5.1.61). Catalysed by hydroxymethylbilane synthase: l(3)02640 (122397607).
4) Hydroxymethylbilane => Uroporphyrinogen III. Hydroxymethylbilane <=> Uroporphyrinogen III + H2O (R03165, EC 4.2.1.75). Catalysed by uroporphyrinogen-III synthase: Uros1 (122400659).
5) Uroporphyrinogen III => Coproporphyrinogen III. Uroporphyrinogen III <=> Coproporphyrinogen III + 4 CO2 (R03197, EC 4.1.1.37). Catalysed by uroporphyrinogen decarboxylase: Urod (122398800).
6) Coproporphyrinogen III => Protoporphyrinogen IX. Coproporphyrinogen III + Oxygen <=> Protoporphyrinogen IX + 2 CO2 + 2 H2O (R03220, EC 1.3.3.3). Catalysed by coproporphyrinogen III oxidase: Coprox (122402269).
7) Protoporphyrinogen IX => Protoporphyrin. Protoporphyrinogen IX + 3 Oxygen <=> Protoporphyrin + 3 Hydrogen peroxide (R03222, EC 1.3.3.4). Catalysed by protoporphyrinogen/coproporphyrinogen III oxidase: Ppox (122397400).
8) Protoporphyrin => Heme. Protoporphyrin + Fe2+ <=> Heme + 2 H+ (R00310, EC 4.98.1.1). Catalysed by protoporphyrin/coproporphyrin ferrochelatase: FeCH (122402050).

Heme biosynthesis, bacteria, glutamyl-tRNA => coproporphyrin III => heme (module M00926, partly present):
1) L-Glutamyl-tRNA(Glu) => (S)-4-Amino-5-oxopentanoate. Reaction R04109. No gene is listed for this step.
2) (S)-4-Amino-5-oxopentanoate => 5-Aminolevulinate. Reaction R02272. No gene is listed for this step.
3) 5-Aminolevulinate => Porphobilinogen. Reaction R00036 (Pbgs), as in step 2 of module M00868.
4) Porphobilinogen => Hydroxymethylbilane. Reaction R00084 (l(3)02640), as in step 3 of module M00868.
5) Hydroxymethylbilane => Uroporphyrinogen III. Reaction R03165 (Uros1), as in step 4 of module M00868.
6) Uroporphyrinogen III => Coproporphyrinogen III. Reaction R03197 (Urod), as in step 5 of module M00868.
7) Coproporphyrinogen III => Coproporphyrin III. Coproporphyrinogen III + 3 Oxygen <=> Coproporphyrin III + 3 Hydrogen peroxide (R04178, EC 1.3.3.15). Catalysed by protoporphyrinogen/coproporphyrinogen III oxidase: Ppox.
8) Coproporphyrin III => Fe-coproporphyrin III. Fe-coproporphyrin III + 2 H+ <=> Coproporphyrin III + Fe2+ (R11329, EC 4.99.1.9). Catalysed by protoporphyrin/coproporphyrin ferrochelatase: FeCH.
9) Fe-coproporphyrin III => Heme. Reaction R11522. No gene is listed for this step.

Further reactions:
L-Glutamate => L-Glutamyl-tRNA(Glu). tRNA(Glu) + L-Glutamate + ATP <=> L-Glutamyl-tRNA(Glu) + Diphosphate + AMP (R05578, EC 6.1.1.17). Catalysed by glutamyl-tRNA synthetase: GluRS-m (122403434); bifunctional glutamyl/prolyl-tRNA synthetase: GluProRS (122395598).
Cob(II)yrinate a,c diamide => Adenosyl cobyrinate a,c diamide. 2 ATP + 2 Cob(II)yrinate a,c diamide + [Reduced NADPH---hemoprotein reductase] <=> 2 Triphosphate + 2 Adenosyl cobyrinate a,c diamide + [Oxidized NADPH---hemoprotein reductase] (R12184, EC 2.5.1.17). Catalysed by cob(I)alamin adenosyltransferase: 122396338.
Cob(I)yrinate a,c diamide => Adenosyl cobyrinate a,c diamide. Cob(I)yrinate a,c diamide + ATP <=> Adenosyl cobyrinate a,c diamide + Triphosphate (R05220, EC 2.5.1.17). Catalysed by cob(I)alamin adenosyltransferase: 122396338.
Uroporphyrinogen I => Coproporphyrinogen I. Uroporphyrinogen I <=> Coproporphyrinogen I + 4 CO2 (R04972, EC 4.1.1.37). Catalysed by uroporphyrinogen decarboxylase: Urod.
Heme <=> Biliverdin + Fe2+. Heme + 3 [Reduced NADPH---hemoprotein reductase] + 3 Oxygen <=> Biliverdin + CO + Fe2+ + 3 [Oxidized NADPH---hemoprotein reductase] + 3 H2O (R00311, EC 1.14.14.18). Catalysed by heme oxygenase 1: Ho (122396484).
Fe2+ => Fe3+. Oxygen + 4 Fe2+ + 4 H+ <=> 4 Fe3+ + 2 H2O (R00078, EC 1.16.3.1). Catalysed by ferritin heavy chain: Fer1HCH (122397037), 122398023, 122398024; frataxin: fh (122404596).
Biliverdin => Bilirubin. Bilirubin + NAD+ <=> Biliverdin + NADH + H+ (R02391, EC 1.3.1.24). Catalysed by biliverdin reductase / flavin reductase: 122399091.
Bilirubin => Bilirubin beta-diglucuronide. 2 UDP-glucuronate + Bilirubin <=> 2 UDP + Bilirubin beta-diglucuronide (R02389, EC 2.4.1.17). Catalysed by glucuronosyltransferase: 122395034, 122396151, 122396157, 122399902, 122404544, 122404545, 122404547.
Bilirubin beta-diglucuronide => D-Urobilinogen. Bilirubin beta-diglucuronide + 2 H2O + 3 Reduced acceptor <=> D-Urobilinogen + 2 D-Glucuronate + 3 Acceptor (R04979, EC 3.2.1.31). Catalysed by beta-glucuronidase: 122396528.
Biliverdin => Bilirubin. Bilirubin + NADP+ <=> Biliverdin + NADPH + H+ (R02393, EC 1.3.1.24). Catalysed by biliverdin reductase / flavin reductase: 122399091.
Heme => Cytochrome c. Cytochrome c <=> Apocytochrome c + Heme (R02480, EC 4.4.1.17). Catalysed by cytochrome c heme-lyase: Cchl (122400227).
Heme => Heme O. Heme + H2O + trans,trans-Farnesyl diphosphate <=> Heme O + Diphosphate (R07411, EC 2.5.1.141). Catalysed by heme o synthase: Cox10 (122395142).
Heme O => Heme A. Heme O + H2O + 2 Acceptor <=> Heme A + 2 Reduced acceptor (R07412, EC 1.17.99.9). Catalysed by heme a synthase: 122405511.
Cob(I)alamin => Cobamide coenzyme. ATP + Cob(I)alamin <=> Triphosphate + Cobamide coenzyme (R01492, EC 2.5.1.17). Catalysed by cob(I)alamin adenosyltransferase: 122396338.
Cobinamide => Adenosyl cobinamide. ATP + Cobinamide <=> Triphosphate + Adenosyl cobinamide (R07268, EC 2.5.1.17). Catalysed by cob(I)alamin adenosyltransferase: 122396338.

Modules complete in this genome:
Heme biosynthesis, animals and fungi, glycine => heme (M00868)
